EMBL GEMs Neorhizobium galegae bv orientalis str HAMBI 540: Transport
Organism: Neorhizobium galegae bv orientalis str HAMBI 540
76 reactions and 117 genes.
The model file names no subsystems; reactions are grouped by the subsystem or pathway that their identifiers have in BiGG, VMH, KEGG or MetaCyc, so a group may be only a fragment of its pathway.

reaction | equation | compartment | EC | gene rule | PMID
2 Phosphoglycolate transport inout via proton symport | H+ [extracellular space] + 2-Phosphoglycolate [extracellular space] <=> 2-Phosphoglycolate [cytosol] + H+ [cytosol] | several | - | - | -
3  AMP transport inout via proton symport | 3'-AMP [extracellular space] + H+ [extracellular space] <=> H+ [cytosol] + 3'-AMP [cytosol] | several | - | - | -
3  CMP transport in via proton symport | 3'-cmp [extracellular space] + H+ [extracellular space] <=> H+ [cytosol] + 3'-cmp [cytosol] | several | - | - | -
Guanosine 3  phsophate transport inout via proton symport | 3'-GMP [extracellular space] + H+ [extracellular space] <=> H+ [cytosol] + 3'-GMP [cytosol] | several | - | - | -
3  UMP transport in via proton symport | 3'-UMP [extracellular space] + H+ [extracellular space] <=> H+ [cytosol] + 3'-UMP [cytosol] | several | - | - | -
L-alanine transport via ABC system | ATP [cytosol] + H2O [cytosol] + L-Alanine [extracellular space] => ADP [cytosol] + L-Alanine [cytosol] + H+ [cytosol] + Phosphate [cytosol] | several | - | WP_038544603.1 and WP_038588457.1 and WP_038588618.1 and WP_038588946.1 and WP_051909533.1 | -
L-arabinose transport via ABC system | ATP [cytosol] + H2O [cytosol] + L-Arabinose [extracellular space] => ADP [cytosol] + L-Arabinose [cytosol] + H+ [cytosol] + Phosphate [cytosol] | several | 3.6.3.17 | WP_038587922.1 and WP_038590535.1 and WP_038592030.1 | -
Butanesulfonate transport via ABC system | ATP [cytosol] + H2O [cytosol] + Butanesulfonate [extracellular space] => ADP [cytosol] + H+ [cytosol] + Phosphate [cytosol] + Butanesulfonate [cytosol] | several | - | WP_041364727.1 and WP_041364729.1 and WP_046601111.1 | -
Calcium transport inout via proton antiporter | Calcium [cytosol] + H+ [extracellular space] <=> H+ [cytosol] + Calcium [extracellular space] | several | - | WP_038588269.1 | -
Cadminum transport out via antiport | Cadmium [cytosol] + H+ [extracellular space] + Potassium [extracellular space] => H+ [cytosol] + Potassium [cytosol] + Cadmium [extracellular space] | several | - | - | -
Choline transport via ABC system | ATP [cytosol] + H2O [cytosol] + Choline [extracellular space] => ADP [cytosol] + Choline [cytosol] + H+ [cytosol] + Phosphate [cytosol] | several | - | WP_038588030.1 and WP_038588033.1 and WP_038588035.1 and WP_038588037.1 | -
Choline sulfate transport in via ABC system | ATP [cytosol] + H2O [cytosol] + Choline sulfate [extracellular space] => ADP [cytosol] + H+ [cytosol] + Phosphate [cytosol] + Choline sulfate [cytosol] | several | - | - | -
Citrate transport in via Ni complex | Citrate [extracellular space] + H+ [extracellular space] + Nickel [extracellular space] => Citrate [cytosol] + H+ [cytosol] + Nickel [cytosol] | several | - | - | -
Chromate transport out via proton antiport | H+ [extracellular space] + Chromate [cytosol] => H+ [cytosol] + Chromate [extracellular space] | several | - | WP_038591744.1 | -
Copper export via ATPase | ATP [cytosol] + Cu2+ [cytosol] + H2O [cytosol] => ADP [cytosol] + H+ [cytosol] + Phosphate [cytosol] + Cu2+ [extracellular space] | several | 3.6.3.4 | WP_038584956.1 or WP_046602049.1 | -
Diacetyl transport out via proton antiport | H+ [extracellular space] + Diacetyl [cytosol] => H+ [cytosol] + Diacetyl [extracellular space] | several | - | - | -
Dextrin transport in via proton symport | H+ [extracellular space] + Dextrin [extracellular space] => H+ [cytosol] + Dextrin [cytosol] | several | - | - | -
Dipeptide transport via ABC system  cgly | ATP [cytosol] + H2O [cytosol] + Cys-Gly [extracellular space] => ADP [cytosol] + Cys-Gly [cytosol] + H+ [cytosol] + Phosphate [cytosol] | several | - | WP_038587156.1 and WP_041364662.1 and WP_041365910.1 and WP_046601107.1 | -
1-deoxy-d-xyluose transport | 1-deoxy-D-xylulose [extracellular space] <=> 1-deoxy-D-xylulose [periplasm] | several | - | - | -
Ethanesulfonate transport via ABC system | ATP [cytosol] + H2O [cytosol] + Ethanesulfonate [extracellular space] => ADP [cytosol] + H+ [cytosol] + Phosphate [cytosol] + Ethanesulfonate [cytosol] | several | - | WP_041364727.1 and WP_041364729.1 and WP_046601111.1 | -
Iron (II) transport via ABC system | ATP [cytosol] + H2O [cytosol] + Fe2+ [extracellular space] => ADP [cytosol] + Fe2+ [cytosol] + H+ [cytosol] + Phosphate [cytosol] | several | - | WP_038591457.1 | -
Folate transport via proton simport | H+ [extracellular space] + Folate [extracellular space] <=> H+ [cytosol] + Folate [cytosol] | several | - | - | -
Formate transport in via proton symport | Formate [extracellular space] + H+ [extracellular space] => Formate [cytosol] + H+ [cytosol] | several | - | WP_038590296.1 | -
D-fructose transport via PEP:Pyr PTS | Phosphoenolpyruvate [cytosol] + D-Fructose [extracellular space] => D-Fructose 1-phosphate [cytosol] + Pyruvate [cytosol] | several | - | WP_038583342.1 or (WP_038583342.1 and WP_038591656.1 and WP_038592877.1) | -
D-galactose transport via ABC system | ATP [cytosol] + H2O [cytosol] + D-Galactose [extracellular space] => ADP [cytosol] + D-Galactose [cytosol] + H+ [cytosol] + Phosphate [cytosol] | several | 3.6.3.17 | WP_041364800.1 | -
D-galactonate transport via proton symport, reversible | D-Galactonate [extracellular space] + H+ [extracellular space] <=> D-Galactonate [cytosol] + H+ [cytosol] | several | - | - | -
Galactarate transport in via proton symport | H+ [extracellular space] + D Galactarate [extracellular space] => H+ [cytosol] + D Galactarate [cytosol] | several | - | - | -
D-glucose transport via ABC system | ATP [cytosol] + H2O [cytosol] + D-Glucose [extracellular space] => ADP [cytosol] + D-Glucose [cytosol] + H+ [cytosol] + Phosphate [cytosol] | several | 3.6.3.17 | WP_038589207.1 and WP_038589210.1 and WP_041364838.1 | -
L-glutamine transport via ABC system | ATP [cytosol] + H2O [cytosol] + L-Glutamine [extracellular space] => ADP [cytosol] + L-Glutamine [cytosol] + H+ [cytosol] + Phosphate [cytosol] | several | 3.6.3.21 | (WP_038590948.1 and WP_041365513.1 and WP_041365854.1) or (WP_041365513.1 and WP_041366203.1 and WP_041366204.1) or (WP_041364082.1 and WP_041364083.1 and WP_041365854.1 and WP_080725090.1) | -
L-glutamate transport via ABC system | ATP [cytosol] + H2O [cytosol] + L-Glutamate [extracellular space] => ADP [cytosol] + L-Glutamate [cytosol] + H+ [cytosol] + Phosphate [cytosol] | several | 3.6.3.21 | WP_041364083.1 and WP_041365939.1 | -
Glycine transport via ABC system | ATP [cytosol] + H2O [cytosol] + Glycine [periplasm] => ADP [cytosol] + Glycine [cytosol] + H+ [cytosol] + Phosphate [cytosol] | several | - | WP_007763130.1 and WP_038586303.1 and WP_038586306.1 and WP_038586309.1 | -
Glycine betaine transport via ABC system | ATP [cytosol] + H2O [cytosol] + Glycine betaine [extracellular space] => ADP [cytosol] + Glycine betaine [cytosol] + H+ [cytosol] + Phosphate [cytosol] | several | - | WP_038588030.1 and WP_038588033.1 and WP_038588035.1 and WP_038588037.1 | -
Glycine betaine transport via proton symport, reversible | Glycine betaine [extracellular space] + H+ [extracellular space] <=> Glycine betaine [cytosol] + H+ [cytosol] | several | - | - | -
Sn-Glycerol 3-phosphate transport via ABC system | ATP [cytosol] + H2O [cytosol] + Glycerol 3-phosphate [extracellular space] => ADP [cytosol] + Glycerol 3-phosphate [cytosol] + H+ [cytosol] + Phosphate [cytosol] | several | 3.6.3.20 | (WP_038590535.1 and WP_051909511.1 and WP_080724997.1) or (WP_038584244.1 and WP_038592641.1 and WP_038592643.1 and WP_038592645.1) or (WP_038587922.1 and WP_038590562.1 and WP_041366089.1 and WP_051909511.1) | -
Hexanesulfonate transport via ABC system | ATP [cytosol] + H2O [cytosol] + Hexanesulfonate [extracellular space] => ADP [cytosol] + H+ [cytosol] + Phosphate [cytosol] + Hexanesulfonate [cytosol] | several | - | WP_041364727.1 and WP_041364729.1 and WP_046601111.1 | -
Mercury transport | Hg2+ [extracellular space] <=> Hg2+ [cytosol] | several | - | - | -
L histidine reversible transport via proton symport | H+ [extracellular space] + L-Histidine [extracellular space] <=> H+ [cytosol] + L-Histidine [cytosol] | several | - | WP_038587347.1 | -
L-isoleucine transport via ABC system | ATP [cytosol] + H2O [cytosol] + L-Isoleucine [extracellular space] => ADP [cytosol] + H+ [cytosol] + L-Isoleucine [cytosol] + Phosphate [cytosol] | several | - | WP_038544603.1 and WP_038588457.1 and WP_038588618.1 and WP_038588946.1 and WP_051909533.1 | -
Inositol transport in via ABC transport | ATP [cytosol] + H2O [cytosol] + Myo-Inositol [extracellular space] => ADP [cytosol] + H+ [cytosol] + Myo-Inositol [cytosol] + Phosphate [cytosol] | several | - | WP_038593876.1 and WP_041363769.1 and WP_041363771.1 and WP_041363773.1 | -
Inositol transport in via proton symport | H+ [extracellular space] + Myo-Inositol [extracellular space] <=> H+ [cytosol] + Myo-Inositol [cytosol] | several | - | - | -
Isethionate transport via ABC system | ATP [cytosol] + H2O [cytosol] + Isethionate [extracellular space] => ADP [cytosol] + H+ [cytosol] + Phosphate [cytosol] + Isethionate [cytosol] | several | - | WP_041364727.1 and WP_041364729.1 and WP_046601111.1 | -
Lactose transport via ABC system (import) | ATP [cytosol] + H2O [cytosol] + Lactose [extracellular space] => ADP [cytosol] + H+ [cytosol] + Lactose [cytosol] + Phosphate [cytosol] | several | - | (WP_041366089.1 and WP_046601469.1 and WP_051909511.1) or (WP_041366180.1 and WP_041366644.1 and WP_041366645.1) | -
L-leucine transport via ABC system | ATP [cytosol] + H2O [cytosol] + L-Leucine [extracellular space] => ADP [cytosol] + H+ [cytosol] + L-Leucine [cytosol] + Phosphate [cytosol] | several | - | WP_038544603.1 and WP_038588457.1 and WP_038588618.1 and WP_038588946.1 and WP_051909533.1 | -
L lysine transport out via proton antiport reversible | L-Lysine [cytosol] + H+ [extracellular space] => H+ [cytosol] + L-Lysine [extracellular space] | several | - | WP_038590868.1 | -
Maltose transport via ABC system | ATP [cytosol] + H2O [cytosol] + Maltose [extracellular space] => ADP [cytosol] + H+ [cytosol] + Maltose [cytosol] + Phosphate [cytosol] | several | 3.6.3.19 | WP_038589207.1 and WP_038589210.1 and WP_041364838.1 | -
MALTHPabc | ATP [cytosol] + H2O [cytosol] + Maltoheptaose [extracellular space] => ADP [cytosol] + H+ [cytosol] + Maltoheptaose [cytosol] + Phosphate [cytosol] | several | - | WP_038589207.1 and WP_038589210.1 and WP_041364838.1 | -
Malate transport via diffusion (periplasm to cytosol) | H+ [periplasm] + L-Malate [periplasm] <=> H+ [cytosol] + L-Malate [cytosol] | several | - | - | -
Mannotetraose transport via ABC transporter | ATP [cytosol] + H2O [cytosol] + Mannotetraose [extracellular space] => ADP [cytosol] + H+ [cytosol] + Phosphate [cytosol] + Mannotetraose [cytosol] | several | - | - | -
L-methionine transport via ABC system | ATP [cytosol] + H2O [cytosol] + L-Methionine [extracellular space] => ADP [cytosol] + H+ [cytosol] + L-Methionine [cytosol] + Phosphate [cytosol] | several | - | WP_038589754.1 and WP_038589757.1 and WP_051909647.1 | -
Magnesium transport in/out via permease (no H+) | Magnesium [extracellular space] => Magnesium [cytosol] | several | - | WP_038586035.1 or WP_038587022.1 | -
Manganese transport in via proton symport | H+ [extracellular space] + Mn2+ [extracellular space] => H+ [cytosol] + Mn2+ [cytosol] | several | - | WP_038584153.1 | -
Methanesulfonate transport via ABC system | ATP [cytosol] + H2O [cytosol] + Methanesulfonate [extracellular space] => ADP [cytosol] + H+ [cytosol] + Methanesulfonate [cytosol] + Phosphate [cytosol] | several | - | WP_041364727.1 and WP_041364729.1 and WP_046601111.1 | -
Ammonia ireversible transport (periplasm) | H+ [periplasm] + Ammonium [periplasm] => H+ [cytosol] + Ammonium [cytosol] | several | - | WP_038586028.1 | -
O-antigen unit (O5) translocase | H+ [periplasm] + Undecaprenyl diphosphate galactose-rhamnose-mannose-abequose-acetyl [cytosol] => H+ [cytosol] + Undecaprenyl diphosphate galactose-rhamnose-mannose-abequose-acetyl [periplasm] | several | - | - | -
O-antigen unit (O5) translocase | Undecaprenyl diphosphate galactose-rhamnose-mannose-abequose-acetyl [periplasm] => Undecaprenyl diphosphate galactose-rhamnose-mannose-abequose-acetyl [extracellular space] | several | - | - | -
Phosphate transport via ABC system | ATP [cytosol] + H2O [cytosol] + Phosphate [extracellular space] => ADP [cytosol] + H+ [cytosol] + 2 Phosphate [cytosol] | several | 3.6.3.27 | WP_038539427.1 or (WP_038539427.1 and WP_038583535.1 and WP_038583538.1 and WP_038592761.1) | -
Phosphate transport in/out via three Na+ symporter | 3 Sodium [extracellular space] + Phosphate [extracellular space] => 3 Sodium [cytosol] + Phosphate [cytosol] | several | - | WP_038587233.1 | -
L-proline transport via ABC system | ATP [cytosol] + H2O [cytosol] + L-Proline [extracellular space] => ADP [cytosol] + H+ [cytosol] + Phosphate [cytosol] + L-Proline [cytosol] | several | - | WP_041365610.1 and WP_041365612.1 and WP_041366175.1 | -
Putrescine transport via ABC system | ATP [cytosol] + H2O [cytosol] + Putrescine [extracellular space] => ADP [cytosol] + H+ [cytosol] + Phosphate [cytosol] + Putrescine [cytosol] | several | 3.6.3.31 | WP_038539880.1 and WP_038583768.1 and WP_038583770.1 and WP_038583772.1 | -
Agmatine/putrescine antiporter (periplasm) | Putrescine [cytosol] + Agmatine [periplasm] <=> Agmatine [cytosol] + Putrescine [periplasm] | several | - | WP_038586805.1 | -
D-ribose transport via ABC system | ATP [cytosol] + H2O [cytosol] + D-Ribose [extracellular space] => ADP [cytosol] + H+ [cytosol] + Phosphate [cytosol] + D-Ribose [cytosol] | several | 3.6.3.17 | (WP_038589207.1 and WP_038589210.1 and WP_041364838.1) or (WP_038587840.1 and WP_038587843.1 and WP_080724917.1 and WP_080724918.1) | -
L-rhamnose transport (ATP-dependent) | ATP [cytosol] + H2O [cytosol] + L-Rhamnose [extracellular space] => ADP [cytosol] + H+ [cytosol] + Phosphate [cytosol] + L-Rhamnose [cytosol] | several | - | WP_041364227.1 and WP_041364232.1 and WP_041365156.1 and WP_041365666.1 and WP_046601107.1 | -
SKMt2 | H+ [extracellular space] + Shikimate [extracellular space] <=> H+ [cytosol] + Shikimate [cytosol] | several | - | WP_041364209.1 | -
Sulfate transport in via proton symport | H+ [extracellular space] + Sulfate [extracellular space] => H+ [cytosol] + Sulfate [cytosol] | several | - | WP_038593111.1 or WP_038593174.1 | -
Sulfur diffusion | Sulfur [extracellular space] <=> Sulfur [cytosol] | several | - | none (spontaneous) | -
Sucrose ABC transporter (periplasm) | ATP [cytosol] + H2O [cytosol] + Sucrose [periplasm] => ADP [cytosol] + H+ [cytosol] + Phosphate [cytosol] + Sucrose [cytosol] | several | - | WP_038583720.1 and WP_038583723.1 and WP_038583726.1 and WP_041366091.1 | -
Sulfoacetate transport via ABC system | ATP [cytosol] + H2O [cytosol] + Sulfoacetate [extracellular space] => ADP [cytosol] + H+ [cytosol] + Phosphate [cytosol] + Sulfoacetate [cytosol] | several | - | WP_041364727.1 and WP_041364729.1 and WP_046601111.1 | -
Sulfate transport via ABC system | ATP [cytosol] + H2O [cytosol] + Sulfate [extracellular space] => ADP [cytosol] + H+ [cytosol] + Phosphate [cytosol] + Sulfate [cytosol] | several | 3.6.3.25 | WP_038584573.1 and WP_038589994.1 and WP_038589998.1 and WP_038590001.1 | -
Tartrate/succinate antiporter | Succinate [cytosol] + L-tartrate [extracellular space] <=> L-tartrate [cytosol] + Succinate [extracellular space] | several | - | - | -
Taurine transport via ABC system | ATP [cytosol] + H2O [cytosol] + Taurine [extracellular space] => ADP [cytosol] + H+ [cytosol] + Phosphate [cytosol] + Taurine [cytosol] | several | 3.6.3.36 | (WP_041364727.1 and WP_041364729.1 and WP_046601111.1) or (WP_041364727.1 and WP_041365134.1 and WP_041366410.1) | -
Thiamine transport via ABC system | ATP [cytosol] + H2O [cytosol] + Thiamin [extracellular space] => ADP [cytosol] + H+ [cytosol] + Phosphate [cytosol] + Thiamin [cytosol] | several | - | WP_038591023.1 and WP_038591027.1 and WP_038591030.1 | -
Trehalose  transport via ABC system | ATP [cytosol] + H2O [cytosol] + Trehalose [extracellular space] => ADP [cytosol] + H+ [cytosol] + Phosphate [cytosol] + Trehalose [cytosol] | several | - | WP_038589207.1 and WP_038589210.1 and WP_041364838.1 | -
Thiosulfate transport via ABC system | ATP [cytosol] + H2O [cytosol] + Thiosulfate [extracellular space] => ADP [cytosol] + H+ [cytosol] + Phosphate [cytosol] + Thiosulfate [cytosol] | several | 3.6.3.25 | (WP_038584565.1 and WP_038584573.1 and WP_038589994.1 and WP_038589998.1) or (WP_038584573.1 and WP_038589994.1 and WP_038589998.1 and WP_038590001.1) | -
L-valine transport via ABC system | ATP [cytosol] + H2O [cytosol] + L-Valine [extracellular space] => ADP [cytosol] + H+ [cytosol] + Phosphate [cytosol] + L-Valine [cytosol] | several | - | WP_038544603.1 and WP_038588457.1 and WP_038588618.1 and WP_038588946.1 and WP_051909533.1 | -
D-xylose transport via ABC system | ATP [cytosol] + H2O [cytosol] + D-Xylose [extracellular space] => ADP [cytosol] + H+ [cytosol] + Phosphate [cytosol] + D-Xylose [cytosol] | several | - | (WP_038543709.1 and WP_038543711.1 and WP_038588796.1) or (WP_038589207.1 and WP_038589210.1 and WP_041364838.1) or (WP_038590458.1 and WP_041364561.1 and WP_041364562.1) or (WP_041364227.1 and WP_041365156.1 and WP_041365159.1 and WP_041365527.1 and WP_041366522.1) | -
Oligo-xylan ABC transport | ATP [cytosol] + H2O [cytosol] + Xylan (4 backbone units, 1 glcur side chain) [extracellular space] => ADP [cytosol] + H+ [cytosol] + Phosphate [cytosol] + Xylan (4 backbone units, 1 glcur side chain) [cytosol] | several | - | WP_041364227.1 and WP_041365156.1 and WP_041365159.1 and WP_041365527.1 and WP_041366522.1 | -